Streptococcus pyogenes NCTC12045
================================

Carbohydrate-active enzymes of this genome, by CAZy family (locus or protein name [GenBank protein]).
Taxonomy ID: 1314
Lineage: cellular organisms; Bacteria; Bacillati; Bacillota; Bacilli; Lactobacillales; Streptococcaceae; Streptococcus
Glycoside Hydrolases (GH) in 25 proteins; GlycosylTransferases (GT) in 15 proteins; Polysaccharide Lyases (PL) in 3 proteins; Carbohydrate Esterases (CE) in 2 proteins; Carbohydrate-Binding Modules (CBM) in 5 proteins

GH1
  NCTC12045_01508 (LacG) [SQE98344.1]
  NCTC12045_01052 (GmuD) [SQE97930.1]
  NCTC12045_00313 (Bgla_1) [SQE97211.1]
  NCTC12045_00815 (Bgla_2) [SQE97696.1]
GH2
  NCTC12045_01044 (LacZ) [SQE97922.1]
GH13
  NCTC12045_01641 (DexS) [SQE98472.1]
  NCTC12045_01551 (DexB) [SQE98386.1]
GH13+CBM20
  NCTC12045_00796 (AmyA) [SQE97677.1]
GH18
  NCTC12045_01231 (EndoS) [SQE98094.1]
GH23
  NCTC12045_00667 [SQE97551.1]
GH25
  NCTC12045_00334 (Amid_1) [SQE97231.1]
GH32
  NCTC12045_01233 (ScrB) [SQE98096.1]
GH38
  NCTC12045_01056 (MngB) [SQE97934.1]
GH73
  NCTC12045_00908 (FlgJ) [SQE97788.1]
  NCTC12045_00494 [SQE97384.1]
  NCTC12045_00495 (Mur1.2) [SQE97385.1]
  NCTC12045_01198 (Amid_2) [SQE98061.1]
GH77
  NCTC12045_00787 (MalQ) [SQE97668.1]
GH84
  NCTC12045_01053 (HyL) [SQE97931.1]
GH88
  NCTC12045_00355 (UgL) [SQE97251.1]
GH125
  NCTC12045_01055 [SQE97933.1]
GH170
  NCTC12045_00814 [SQE97695.1]
GHnc
  NCTC12045_01721 (IsaA) [SQE98552.1]
GT2
  NCTC12045_00264 (YfdH) [SQE97163.1]
  NCTC12045_01729 (HasA) [SQE98560.1]
  NCTC12045_00440 [SQE97333.1]
  NCTC12045_00437 (HyaD) [SQE97330.1]
  NCTC12045_00434 (RgpbC) [SQE97327.1]
GT4
  NCTC12045_00270 (YwaG) [SQE97169.1]
  NCTC12045_00433 (RgpaC) [SQE97326.1]
  NCTC12045_00269 [SQE97168.1]
GT28
  NCTC12045_00997 (MurG) [SQE97876.1]
GT35
  NCTC12045_00786 (GlgP) [SQE97667.1]
GT51
  NCTC12045_01472 (PbpD) [SQE98324.1]
  NCTC12045_01613 (PonA) [SQE98446.1]
  NCTC12045_01104 (Pbp1A) [SQE97970.1]
GT81
  NCTC12045_00291 [SQE97189.1]
GT119
  NCTC12045_00340 (FtsW) [SQE97237.1]
PL8
  NCTC12045_00582 (HylA) [SQE97468.1]
PL12
  NCTC12045_00351 [SQE97247.1]
PL16
  NCTC12045_00915 [SQE97795.1]
CE4
  NCTC12045_00852 (DeadD) [SQE97733.1]
CE9
  NCTC12045_01138 (NagA) [SQE98003.1]
CBM34+GH13
  NCTC12045_00797 (AmyB) [SQE97678.1]
CBM41+CBM41+CBM48+GH13
  NCTC12045_01550 (PulA) [SQE98385.1]
CBM50
  NCTC12045_00233 [SQE97132.1]